Pinene, camphor and geraniol degradation - Haliangium ochraceum
KEGG pathway hoh00907
Organism: Haliangium ochraceum (Prokaryotes > Bacteria > Myxococcota > Haliangium)
The steps and any description are KEGG's general ones. This genome's genes are matched to them by orthology.
Class: Metabolism > Metabolism of terpenoids and polyketides

Reactions
  3-Hydroxy-3-(4-methylpent-3-en-1-yl)glutaryl-CoA => 7-Methyl-3-oxo-6-octenoyl-CoA. 3-Hydroxy-3-(4-methylpent-3-en-1-yl)glutaryl-CoA <=> 7-Methyl-3-oxo-6-octenoyl-CoA + Acetate (R08090, EC 4.1.3.4). Catalysed by hydroxymethylglutaryl-CoA lyase: Hoch_3592.
  7-Methyl-3-oxo-6-octenoyl-CoA => 5-Methylhex-4-enoyl-CoA. 7-Methyl-3-oxo-6-octenoyl-CoA + CoA <=> 5-Methylhex-4-enoyl-CoA + Acetyl-CoA (R08091, EC 2.3.1.16). Catalysed by acetyl-CoA acyltransferase: Hoch_3455, Hoch_6698.
  (2E)-5-Methylhexa-2,4-dienoyl-CoA => 3-Hydroxy-5-methylhex-4-enoyl-CoA. (2E)-5-Methylhexa-2,4-dienoyl-CoA + H2O <=> 3-Hydroxy-5-methylhex-4-enoyl-CoA (R08093, EC 4.2.1.17). Catalysed by 3-hydroxyacyl-CoA dehydrogenase / enoyl-CoA hydratase / 3-hydroxybutyryl-CoA epimerase: Hoch_1658, Hoch_3456; 3-hydroxyacyl-CoA dehydrogenase / enoyl-CoA hydratase / 3-hydroxybutyryl-CoA epimerase / enoyl-CoA isomerase: Hoch_1660.
  3-Hydroxy-5-methylhex-4-enoyl-CoA => 5-Methyl-3-oxo-4-hexenoyl-CoA. 3-Hydroxy-5-methylhex-4-enoyl-CoA + NAD+ <=> 5-Methyl-3-oxo-4-hexenoyl-CoA + NADH + H+ (R08094, EC 1.1.1.35). Catalysed by 3-hydroxyacyl-CoA dehydrogenase / enoyl-CoA hydratase / 3-hydroxybutyryl-CoA epimerase: Hoch_1658, Hoch_3456; 3-hydroxyacyl-CoA dehydrogenase / enoyl-CoA hydratase / 3-hydroxybutyryl-CoA epimerase / enoyl-CoA isomerase: Hoch_1660.
  5-Methyl-3-oxo-4-hexenoyl-CoA => 3-Methylcrotonyl-CoA. 5-Methyl-3-oxo-4-hexenoyl-CoA + CoA <=> 3-Methylcrotonyl-CoA + Acetyl-CoA (R08095, EC 2.3.1.16). Catalysed by acetyl-CoA acyltransferase: Hoch_3455, Hoch_6698.
  cis-2-Methyl-5-isopropylhexa-2,5-dienoyl-CoA => 3-Hydroxy-2,6-dimethyl-5-methylene-heptanoyl-CoA. cis-2-Methyl-5-isopropylhexa-2,5-dienoyl-CoA + H2O <=> 3-Hydroxy-2,6-dimethyl-5-methylene-heptanoyl-CoA (R06411, EC 4.2.1.17). Catalysed by 3-hydroxyacyl-CoA dehydrogenase / enoyl-CoA hydratase / 3-hydroxybutyryl-CoA epimerase: Hoch_1658, Hoch_3456; 3-hydroxyacyl-CoA dehydrogenase / enoyl-CoA hydratase / 3-hydroxybutyryl-CoA epimerase / enoyl-CoA isomerase: Hoch_1660.
  trans-2-Methyl-5-isopropylhexa-2,5-dienoyl-CoA => 3-Hydroxy-2,6-dimethyl-5-methylene-heptanoyl-CoA. trans-2-Methyl-5-isopropylhexa-2,5-dienoyl-CoA + H2O <=> 3-Hydroxy-2,6-dimethyl-5-methylene-heptanoyl-CoA (R06412, EC 4.2.1.17). Catalysed by 3-hydroxyacyl-CoA dehydrogenase / enoyl-CoA hydratase / 3-hydroxybutyryl-CoA epimerase: Hoch_1658, Hoch_3456; 3-hydroxyacyl-CoA dehydrogenase / enoyl-CoA hydratase / 3-hydroxybutyryl-CoA epimerase / enoyl-CoA isomerase: Hoch_1660.
  Links (R)-(+)-Citronellal and Citronellate. (R)-(+)-Citronellal + NAD+ + H2O <=> Citronellate + NADH + H+ (R08087, EC 1.2.1.-). Catalysed by citronellol/citronellal dehydrogenase: Hoch_5258.
  Citronellyl-CoA => Geranoyl-CoA. Citronellyl-CoA + Acceptor <=> Geranoyl-CoA + Reduced acceptor (R08089, EC 1.3.99.-). Catalysed by citronellyl-CoA dehydrogenase: Hoch_4452.
  Links (S)-(-)-Citronellal and Citronellate. (S)-(-)-Citronellal + NAD+ + H2O <=> Citronellate + NADH + H+ (R08096, EC 1.2.1.-). Catalysed by citronellol/citronellal dehydrogenase: Hoch_5258.
  Links beta-Citronellol and (R)-(+)-Citronellal. beta-Citronellol + NAD+ <=> (R)-(+)-Citronellal + NADH + H+ (R10125, EC 1.1.1.-). Catalysed by citronellol/citronellal dehydrogenase: Hoch_5258.
  Links (-)-Citronellol and (S)-(-)-Citronellal. (-)-Citronellol + NAD+ <=> (S)-(-)-Citronellal + NADH + H+ (R10126, EC 1.1.1.-). Catalysed by citronellol/citronellal dehydrogenase: Hoch_5258.
